Organism: Avicennia marina
Source: MapMan bin assignment (PLAZA 5.0)

Genes assigned to this bin (2):
- MSTRG.9380
- MSTRG.4648

MapMan bin: Protein homeostasis > protein quality control > ER Quality Control (ERQC) machinery > calnexin/calreticulin chaperone system > CNX-CRT cycle > lectin chaperone (CNX)
Identifier: 19.1.1.1.1.1
Parent bin: Protein homeostasis > protein quality control > ER Quality Control (ERQC) machinery > calnexin/calreticulin chaperone system > CNX-CRT cycle
